One subsystem of Path2Models BMID000000141934, a genome-scale metabolic model of Candida tropicalis (strain ATCC MYA-3404 / T1): 22 reactions and 40 genes.
The model assigns no subsystems; reactions are grouped by the KEGG pathway of their KEGG reaction, so a group may be only a fragment of its pathway. Arrows are two-way because the pipeline did not curate directions.

reaction | equation | compartment | EC | gene rule | PMID
Succinate:CoA ligase (ADP-forming) | ADP + phosphate + succinyl-CoA(5-) <=> CoA + succinate(2-) + ATP | intracellular | 6.2.1.4, 6.2.1.5 | LSC2 [CTRG_00671] or LSC1 [CTRG_04465] | -
Succinate:(acceptor) oxidoreductase | H(+) + succinate(2-) + FAD <=> H(+) + FADH2 + fumarate(2-) | intracellular | 1.3.5.1, 1.3.99.1 | SDH2 [CTRG_00535] or CTRG_01263 or SDH12 [CTRG_03795] or SDH1 [CTRG_04515] or CTRG_04772 or SDH4 [CTRG_06134] | -
(S)-malate hydro-lyase (fumarate-forming) | H2O + fumarate(2-) <=> (S)-malate | intracellular | 4.2.1.2 | FUM12 [CTRG_05589] | -
(S)-malate:NAD+ oxidoreductase | H(+) + NADH(2-) + oxaloacetate <=> NAD(+) + (S)-malate | intracellular | 1.1.1.299, 1.1.1.37, 1.1.1.38 | MDH1-1 [CTRG_00226] or MDH1 [CTRG_01021] or MDH1-3 [CTRG_02024] | -
5-methyltetrahydrofolate:NAD+ oxidoreductase | H(+) + NADH(2-) + (6R)-5,10-methylenetetrahydrofolate <=> 5-methyltetrahydrofolate(2-) + NAD(+) | intracellular | 1.5.1.20 | CTRG_02026 or MET13 [CTRG_02573] | -
isocitrate hydro-lyase (cis-aconitate-forming) | H2O + cis-aconitate(3-) <=> isocitrate(3-) | intracellular | 4.2.1.3 | ACO2 [CTRG_00642] or ACO1 [CTRG_03051] | -
Isocitrate:NADP+ oxidoreductase (decarboxylating) | CO(2) + 2-oxoglutarate + NADPH <=> NADP(+) + isocitrate(3-) | intracellular | 1.1.1.42 | IDP2 [CTRG_00909] or IDP1 [CTRG_01521] or IDH2 [CTRG_01317] or IDH1 [CTRG_03395] | -
3-hydroxypropionate:NADP+ oxidoreductase | H(+) + 3-oxopropanoate + NADPH <=> NADP(+) + 3-hydroxypropanoate | intracellular | 1.1.1.-, 1.1.1.298 | CTRG_00196 | -
3-oxopropanoate:NADP+ oxidoreductase (CoA-malonylating) | H(+) + malonyl-CoA(5-) + NADPH <=> CoA + 3-oxopropanoate + NADP(+) | intracellular | 1.2.1.-, 1.2.1.18, 1.2.1.75 | ALD6 [CTRG_03950] | -
5,10-methylenetetrahydrofolate:NADP+ oxidoreductase | (6R)-5,10-methylenetetrahydrofolate + NADP(+) <=> (6R)-5,10-methenyltetrahydrofolate + NADPH | intracellular | 1.5.1.5 | MIS11 [CTRG_03112] or CTRG_03927 | -
5,10-Methenyltetrahydrofolate 5-hydrolase (decyclizing) | H2O + (6R)-5,10-methenyltetrahydrofolate <=> H(+) + 10-formyltetrahydrofolate(2-) | intracellular | 3.5.4.9, 6.3.4.3 | MIS11 [CTRG_03112] | -
Formate:tetrahydrofolate ligase (ADP-forming) | ATP + formate + (6S)-5,6,7,8-tetrahydrofolate <=> 10-formyltetrahydrofolate(2-) + ADP + phosphate | intracellular | 3.5.4.9, 6.3.4.3 | MIS11 [CTRG_03112] or ADE17 [CTRG_00373] or ADE8 [CTRG_01316] | -
citrate hydro-lyase (cis-aconitate-forming) | H2O + cis-aconitate(3-) <=> citrate | intracellular | 4.2.1.3, 4.2.1.4 | ACO2 [CTRG_00642] or ACO1 [CTRG_03051] | -
acetyl-CoA:oxaloacetate C-acetyltransferase [(pro-S)-carboxymethyl-forming, ADP-phosphorylating] | CoA + citrate + ATP <=> acetyl-CoA(4-) + oxaloacetate + ADP + phosphate | intracellular | 2.3.3.8, 4.1.3.6 | CIT1 [CTRG_00747] | -
Acetate:CoA ligase (AMP-forming) | diphosphate(3-) + AMP + acetyl-CoA(4-) <=> CoA + acetate + ATP | intracellular | 6.2.1.1 | ACS1 [CTRG_02032] or ACS2 [CTRG_04729] | -
Acetyl-CoA:acetyl-CoA C-acetyltransferase | CoA + acetoacetyl-CoA(4-) <=> 2 acetyl-CoA(4-) | intracellular | 2.3.1.16, 2.3.1.9 | ERG10 [CTRG_01584] | -
Acetyl-CoA:carbon-dioxide ligase (ADP-forming) | H(+) + malonyl-CoA(5-) + ADP + phosphate <=> acetyl-CoA(4-) + ATP + bicarbonate | intracellular | 6.4.1.2 | ACC1 [CTRG_01007] | -
Pyruvate:carbon-dioxide ligase (ADP-forming) | pyruvate + ATP + bicarbonate <=> H(+) + oxaloacetate + ADP + phosphate | intracellular | 6.4.1.1 | PYC2 [CTRG_00259] | -
phosphate:oxaloacetate carboxy-lyase (adding phosphate;phosphoenolpyruvate-forming) | H(+) + oxaloacetate + phosphate <=> CO(2) + H2O + phosphoenolpyruvate | intracellular | 4.1.1.31 | PCK1 [CTRG_01062] | -
pyruvate:ferredoxin 2-oxidoreductase (CoA-acetylating) | H(+) + CO(2) + reduced ferredoxin + acetyl-CoA(4-) <=> CoA + oxidized ferredoxin + pyruvate | intracellular | 1.2.7.-, 1.2.7.1 | LPD1 [CTRG_03071] or PDA1 [CTRG_03732] or LAT1 [CTRG_05084] or PDB1 [CTRG_05738] | -
2-oxoglutarate:ferredoxin oxidoreductase (decarboxylating) | 2 H(+) + CO(2) + 2 reduced ferredoxin + succinyl-CoA(5-) <=> CoA + 2 oxidized ferredoxin + 2-oxoglutarate | intracellular | 1.2.7.3 | LPD1 [CTRG_03071] or KGD2 [CTRG_03072] or KGD1 [CTRG_04027] | -
ATP:pyruvate,water phosphotransferase | H2O + pyruvate + ATP <=> 2 H(+) + AMP + phosphoenolpyruvate + phosphate | intracellular | 2.7.9.2 | CDC19 [CTRG_01460] | -

Genes: ACS1, ACS2, LSC2, LSC1, FUM12, ACO2, ACO1, MDH1-1, MDH1, MDH1-3, PYC2, ERG10, CTRG_00196, IDP2, IDP1, IDH2, IDH1, ACC1, ALD6, CTRG_02026, MET13, MIS11, CTRG_03927, ADE17, ADE8, LPD1, PDA1, LAT1, PDB1, CIT1, PCK1, CDC19, KGD2, KGD1, SDH2, CTRG_01263, SDH12, SDH1, CTRG_04772, SDH4

Subsystem: Carbon fixation pathways in prokaryotes